Target: Ankar
Organism: Mus musculus (translated from human by orthology)
Evidence: text mining, prediction, high-throughput screens or automatic expansion of pathway diagrams; not curated as such by hand
Identifier: A2RT91
Protein name: Ankyrin and armadillo repeat-containing protein

Text-mined or predicted regulation:
- Transcription factors without a cited paper, each regulates transcription of Ankar: Ctcf, Foxp1, Stat1, Tfap2c [PAZAR, DoRothEA confidence D]